Pathway: Ubiquinone and other terpenoid-quinone biosynthesis - Anabaenopsis elenkinii
KEGG pathway aee00130
Organism: Anabaenopsis elenkinii (Prokaryotes > Bacteria > Cyanobacteriota > Anabaenopsis)
Projected from a reference pathway through KEGG orthologs, so not all of it need apply to this organism.
Class: Metabolism > Metabolism of cofactors and vitamins

Ubiquinone (UQ), also called coenzyme Q, and plastoquinone (PQ) are electron carriers in oxidative phosphorylation and photosynthesis, respectively. The quinoid nucleus of ubiquinone is derived from the shikimate pathway; 4-hydroxybenzoate is directly formed from chorismate in bacteria, while it can be formed from either chorismate or tyrosine in yeast. The following biosynthesis of terpenoid moiety involves reactions of prenylation, decarboxylation, and three hydroxylations alternating with three methylations. The order of these reactions are somewhat different between bacteria and yeast. Phylloquinone (vitamin K1), menaquinone (vitamin K2), and tocopherol (vitamin E) are fat-soluble vitamins. Phylloquinone is a compound present in all photosynthetic plants serving as a cofactor for photosystem I-mediated electron transport. Menaquinone is an obligatory component of the electron-transfer pathway in bacteria.

Tocopherol/tocotorienol biosynthesis, homogentisate + phytyl/geranylgeranyl-PP => tocopherol/tocotorienol (module M00112, complete in this genome):
(1) Phytyl diphosphate + Homogentisate => 2-Methyl-6-phytylquinol. Phytyl diphosphate + Homogentisate <=> 2-Methyl-6-phytylquinol + Diphosphate + CO2 (R07500, EC 2.5.1.115). Catalysed by homogentisate phytyltransferase / homogentisate geranylgeranyltransferase: IM676_14735.
(2) 2-Methyl-6-phytylquinol => 2,3-Dimethyl-5-phytylquinol. 2-Methyl-6-phytylquinol + S-Adenosyl-L-methionine <=> 2,3-Dimethyl-5-phytylquinol + S-Adenosyl-L-homocysteine (R07501, EC 2.1.1.295). Catalysed by MPBQ/MSBQ methyltransferase: IM676_19040.
(3) 2,3-Dimethyl-5-phytylquinol <=> gamma-Tocopherol (R07502, EC 5.5.1.24). Catalysed by tocopherol cyclase: IM676_11690.
(4) gamma-Tocopherol => alpha-Tocopherol. S-Adenosyl-L-methionine + gamma-Tocopherol <=> S-Adenosyl-L-homocysteine + alpha-Tocopherol (R07236, EC 2.1.1.95). Catalysed by tocopherol O-methyltransferase: IM676_14730.
(5) From the product of step 1: 2-Methyl-6-phytylquinol <=> delta-Tocopherol (R07503, EC 5.5.1.24). Catalysed by tocopherol cyclase: IM676_11690.
(6) delta-Tocopherol => beta-Tocopherol. delta-Tocopherol + S-Adenosyl-L-methionine <=> beta-Tocopherol + S-Adenosyl-L-homocysteine (R07504, EC 2.1.1.95). Catalysed by tocopherol O-methyltransferase: IM676_14730.
(7) From the substrate of step 1: Geranylgeranyl diphosphate + Homogentisate => 6-Geranylgeranyl-2-methylbenzene-1,4-diol. Geranylgeranyl diphosphate + Homogentisate <=> Diphosphate + 6-Geranylgeranyl-2-methylbenzene-1,4-diol + CO2 (R10708, EC 2.5.1.116). Catalysed by homogentisate phytyltransferase / homogentisate geranylgeranyltransferase: IM676_14735.
(8) 6-Geranylgeranyl-2-methylbenzene-1,4-diol => 6-Geranylgeranyl-2,3-dimethylbenzene-1,4-diol. S-Adenosyl-L-methionine + 6-Geranylgeranyl-2-methylbenzene-1,4-diol <=> S-Adenosyl-L-homocysteine + 6-Geranylgeranyl-2,3-dimethylbenzene-1,4-diol (R10710, EC 2.1.1.295). Catalysed by MPBQ/MSBQ methyltransferase: IM676_19040.
(9) 6-Geranylgeranyl-2,3-dimethylbenzene-1,4-diol => gamma-Tocotrienol. gamma-Tocotrienol <=> 6-Geranylgeranyl-2,3-dimethylbenzene-1,4-diol (R10624, EC 5.5.1.24). Catalysed by tocopherol cyclase: IM676_11690.
(10) gamma-Tocotrienol => alpha-Tocotrienol. S-Adenosyl-L-methionine + gamma-Tocotrienol <=> S-Adenosyl-L-homocysteine + alpha-Tocotrienol (R10491, EC 2.1.1.95). Catalysed by tocopherol O-methyltransferase: IM676_14730.
(11) From the product of step 7: 6-Geranylgeranyl-2-methylbenzene-1,4-diol => delta-Tocotrienol. delta-Tocotrienol <=> 6-Geranylgeranyl-2-methylbenzene-1,4-diol (R10623, EC 5.5.1.24). Catalysed by tocopherol cyclase: IM676_11690.
(12) delta-Tocotrienol => beta-Tocotrienol. S-Adenosyl-L-methionine + delta-Tocotrienol <=> S-Adenosyl-L-homocysteine + beta-Tocotrienol (R10492, EC 2.1.1.95). Catalysed by tocopherol O-methyltransferase: IM676_14730.

Phylloquinone biosynthesis, chorismate (+ phytyl-PP) => phylloquinol (module M00932, complete in this genome):
(1) Chorismate <=> Isochorismate (R01717, EC 5.4.4.2). Catalysed by menaquinone-specific isochorismate synthase: IM676_00370.
(2) Isochorismate => 2-Succinyl-5-enolpyruvyl-6-hydroxy-3-cyclohexene-1-carboxylate. Isochorismate + 2-Oxoglutarate <=> 2-Succinyl-5-enolpyruvyl-6-hydroxy-3-cyclohexene-1-carboxylate + CO2 (R08165, EC 2.2.1.9). Catalysed by 2-succinyl-5-enolpyruvyl-6-hydroxy-3-cyclohexene-1-carboxylate synthase: menD (IM676_01125).
(3) 2-Succinyl-5-enolpyruvyl-6-hydroxy-3-cyclohexene-1-carboxylate => (1R,6R)-6-Hydroxy-2-succinylcyclohexa-2,4-diene-1-carboxylate. 2-Succinyl-5-enolpyruvyl-6-hydroxy-3-cyclohexene-1-carboxylate <=> (1R,6R)-6-Hydroxy-2-succinylcyclohexa-2,4-diene-1-carboxylate + Pyruvate (R08166, EC 4.2.99.20). Catalysed by 2-succinyl-6-hydroxy-2,4-cyclohexadiene-1-carboxylate synthase: menH (IM676_06950).
(4) (1R,6R)-6-Hydroxy-2-succinylcyclohexa-2,4-diene-1-carboxylate => 2-Succinylbenzoate. 2-Succinylbenzoate + H2O <=> (1R,6R)-6-Hydroxy-2-succinylcyclohexa-2,4-diene-1-carboxylate (R04031, EC 4.2.1.113). Catalysed by o-succinylbenzoate synthase: IM676_00360.
(5) 2-Succinylbenzoate => 2-Succinylbenzoyl-CoA. ATP + 2-Succinylbenzoate + CoA <=> AMP + Diphosphate + 2-Succinylbenzoyl-CoA (R04030, EC 6.2.1.26). Catalysed by o-succinylbenzoate---CoA ligase: IM676_00350.
(6) 2-Succinylbenzoyl-CoA <=> 1,4-Dihydroxy-2-naphthoyl-CoA. 2-Succinylbenzoyl-CoA <=> 1,4-Dihydroxy-2-naphthoyl-CoA + H2O (R07263, EC 4.1.3.36). Catalysed by naphthoate synthase: menB (IM676_01130).
(7) 1,4-Dihydroxy-2-naphthoyl-CoA => 1,4-Dihydroxy-2-naphthoate. 1,4-Dihydroxy-2-naphthoyl-CoA + H2O <=> 1,4-Dihydroxy-2-naphthoate + CoA (R07262, EC 3.1.2.28). Catalysed by 1,4-dihydroxy-2-naphthoyl-CoA hydrolase: IM676_00345.
(8) 1,4-Dihydroxy-2-naphthoate => 2-Carboxy-1,4-naphthoquinone. Reaction R12254. No gene is listed for this step.
(9) 2-Carboxy-1,4-naphthoquinone + Phytyl diphosphate => 2-Phytyl-1,4-naphthoquinone. Phytyl diphosphate + 2-Carboxy-1,4-naphthoquinone <=> 2-Phytyl-1,4-naphthoquinone + Diphosphate + CO2 (R12255, EC 2.5.1.130). Catalysed by 2-carboxy-1,4-naphthoquinone phytyltransferase: IM676_00365.
(10) 2-Phytyl-1,4-naphthoquinone => Demethylphylloquinol. 2-Phytyl-1,4-naphthoquinone + NADPH + H+ <=> Demethylphylloquinol + NADP+ (R11061, EC 1.6.5.12). Catalysed by demethylphylloquinone reductase: IM676_10380.
(11) Demethylphylloquinol => Phylloquinol. Demethylphylloquinol + S-Adenosyl-L-methionine <=> Phylloquinol + S-Adenosyl-L-homocysteine (R04994, EC 2.1.1.329). Catalysed by demethylphylloquinol methyltransferase: ubiE (IM676_07415).

Ubiquinone biosynthesis, prokaryotes, chorismate (+ polyprenyl-PP) => ubiquinol (module M00117, partly present):
(1) Chorismate <=> 4-Hydroxybenzoate. 4-Hydroxybenzoate + Pyruvate <=> Chorismate (R01302, EC 4.1.3.40). Catalysed by chorismate lyase: IM676_13085.
(2) 4-Hydroxybenzoate + all-trans-Polyprenyl diphosphate => 4-Hydroxy-3-polyprenylbenzoate. all-trans-Polyprenyl diphosphate + 4-Hydroxybenzoate <=> 4-Hydroxy-3-polyprenylbenzoate + Diphosphate (R05000, EC 2.5.1.39). Catalysed by 4-hydroxybenzoate polyprenyltransferase: IM676_09830.
(3) 4-Hydroxy-3-polyprenylbenzoate => 2-Polyprenylphenol. 2-Polyprenylphenol + CO2 <=> 4-Hydroxy-3-polyprenylbenzoate (R04985, EC 4.1.1.98). Catalysed by 4-hydroxy-3-polyprenylbenzoate decarboxylase: IM676_17495; flavin prenyltransferase: IM676_01025.
(4) 2-Polyprenylphenol => 2-Polyprenyl-6-hydroxyphenol. Reaction R08768. No gene is listed for this step.
(5) 2-Polyprenyl-6-hydroxyphenol => 2-Polyprenyl-6-methoxyphenol. 2-Polyprenyl-6-hydroxyphenol + S-Adenosyl-L-methionine <=> 2-Polyprenyl-6-methoxyphenol + S-Adenosyl-L-homocysteine (R08769, EC 2.1.1.222). Catalysed by 2-polyprenyl-6-hydroxyphenyl methylase / 3-demethylubiquinone-9 3-methyltransferase: ubiG (IM676_14290).
(6) 2-Polyprenyl-6-methoxyphenol => 2-Methoxy-6-all-trans-polyprenyl-1,4-benzoquinol. 2-Polyprenyl-6-methoxyphenol + Oxygen <=> 2-Methoxy-6-all-trans-polyprenyl-1,4-benzoquinol + H2O (R12658, EC 1.14.13.-). Catalysed by 2-octaprenyl-6-methoxyphenol hydroxylase: IM676_01240.
(7) 2-Methoxy-6-all-trans-polyprenyl-1,4-benzoquinol => 5-Methoxy-2-methyl-3-(all-trans-polyprenyl)benzene-1,4-diol. Reaction R09737. No gene is listed for this step.
(8) 5-Methoxy-2-methyl-3-(all-trans-polyprenyl)benzene-1,4-diol => 3-Demethylubiquinol. Reaction R12067. No gene is listed for this step.
(9) 3-Demethylubiquinol => Ubiquinol. S-Adenosyl-L-methionine + 3-Demethylubiquinol <=> S-Adenosyl-L-homocysteine + Ubiquinol (R12657, EC 2.1.1.64). Catalysed by 2-polyprenyl-6-hydroxyphenyl methylase / 3-demethylubiquinone-9 3-methyltransferase: ubiG.

Further reactions:
2-Methyl-6-solanyl-1,4-benzoquinol => Plastoquinol-9. S-Adenosyl-L-methionine + 2-Methyl-6-solanyl-1,4-benzoquinol <=> S-Adenosyl-L-homocysteine + Plastoquinol-9 (R10709, EC 2.1.1.295). Catalysed by MPBQ/MSBQ methyltransferase: IM676_19040.
3-(4-Hydroxyphenyl)pyruvate => Homogentisate. 3-(4-Hydroxyphenyl)pyruvate + Oxygen <=> Homogentisate + CO2 (R02521, EC 1.13.11.27). Catalysed by 4-hydroxyphenylpyruvate dioxygenase: hppD (IM676_17715).
2-Polyprenyl-6-methoxyphenol + Oxygen <=> 2-Polyprenyl-6-methoxy-1,4-benzoquinone + H2O (R08773, EC 1.14.13.-). Catalysed by 2-octaprenyl-6-methoxyphenol hydroxylase: IM676_01240.

Modules complete in this genome:
Tocopherol/tocotorienol biosynthesis, homogentisate + phytyl/geranylgeranyl-PP => tocopherol/tocotorienol (M00112)
Phylloquinone biosynthesis, chorismate (+ phytyl-PP) => phylloquinol (M00932)
